C5-Branched dibasic acid metabolism - Methanothermococcus okinawensis
KEGG pathway mok00660
Organism: Methanothermococcus okinawensis (Prokaryotes > Archaea > Methanobacteriota > Methanothermococcus)
Genes are placed on KEGG's reference pathway by orthology. The organism may not use every step.
Class: Metabolism > Carbohydrate metabolism

Isoleucine biosynthesis, pyruvate => 2-oxobutanoate (module M00535, complete in this genome):
1) Pyruvate => (R)-2-Methylmalate. Acetyl-CoA + Pyruvate + H2O <=> (R)-2-Methylmalate + CoA (R07399, EC 2.3.3.21). Catalysed by (R)-citramalate synthase: Metok_1459.
2) (R)-2-Methylmalate <=> 2-Methylmaleate. (R)-2-Methylmalate <=> 2-Methylmaleate + H2O (R03896, EC 4.2.1.35). Catalysed by 3-isopropylmalate/(R)-2-methylmalate dehydratase large subunit: Metok_0239; 3-isopropylmalate/(R)-2-methylmalate dehydratase small subunit: Metok_0121.
3) 2-Methylmaleate <=> D-erythro-3-Methylmalate. 2-Methylmaleate + H2O <=> D-erythro-3-Methylmalate (R03898, EC 4.2.1.35). Catalysed by 3-isopropylmalate/(R)-2-methylmalate dehydratase large subunit: Metok_0239; 3-isopropylmalate/(R)-2-methylmalate dehydratase small subunit: Metok_0121.
4) D-erythro-3-Methylmalate <=> 2-Oxobutanoate. 2-Oxobutanoate + CO2 + NADH + H+ <=> D-erythro-3-Methylmalate + NAD+ (R00994, EC 1.1.1.85). Catalysed by 3-isopropylmalate dehydrogenase: Metok_0798.

Further reactions:
* Pyruvate => (S)-2-Acetolactate. (S)-2-Acetolactate + CO2 <=> 2 Pyruvate (R00226, EC 2.2.1.6). Catalysed by acetolactate synthase I/II/III large subunit: Metok_0247, Metok_1612; acetolactate synthase I/III small subunit: Metok_0248.
* Itaconate <=> Itaconyl-CoA. ATP + Itaconate + CoA <=> ADP + Orthophosphate + Itaconyl-CoA (R02404, EC 6.2.1.5). Catalysed by succinyl-CoA synthetase alpha subunit: Metok_0361; succinyl-CoA synthetase beta subunit: Metok_0129.

Modules complete in this genome:
* Isoleucine biosynthesis, pyruvate => 2-oxobutanoate (M00535)
